Organism: Phyllostachys edulis
Source: MapMan bin assignment (PLAZA 5.0)

Component RAD3/XPD (1):
PH02Gene17387

Component SSL1 (2):
PH02Gene06601, PH02Gene34526

Component SSL2/XPB (2):
PH02Gene06591, PH02Gene45296

Component TFB1 (2):
PH02Gene12560 PH02Gene26902

Component TFB2 (1):
PH02Gene43765

Component TFB4 (2):
PH02Gene10237 PH02Gene14604

MapMan bin: RNA biosynthesis > RNA polymerase II-dependent transcription > transcription initiation > TFIIh basal transcription factor complex > core module
Identifier: 15.3.3.5.1
Parent bin: RNA biosynthesis > RNA polymerase II-dependent transcription > transcription initiation > TFIIh basal transcription factor complex
Child terms with annotated genes: RNA biosynthesis > RNA polymerase II-dependent transcription > transcription initiation > TFIIh basal transcription factor complex > core module > component RAD3/XPD (1); RNA biosynthesis > RNA polymerase II-dependent transcription > transcription initiation > TFIIh basal transcription factor complex > core module > component SSL1 (2); RNA biosynthesis > RNA polymerase II-dependent transcription > transcription initiation > TFIIh basal transcription factor complex > core module > component SSL2/XPB (2); RNA biosynthesis > RNA polymerase II-dependent transcription > transcription initiation > TFIIh basal transcription factor complex > core module > component TFB1 (2); RNA biosynthesis > RNA polymerase II-dependent transcription > transcription initiation > TFIIh basal transcription factor complex > core module > component TFB2 (1); RNA biosynthesis > RNA polymerase II-dependent transcription > transcription initiation > TFIIh basal transcription factor complex > core module > component TFB4 (2)
